Organism: Micromonospora aurantiaca ATCC 27029, genome GCF_000145235.1 (Actinomycetota); 11 of 16 orthologous groups of one pathway present.

- RsmA, 16S rRNA A1518 and A1519 N6-dimethyltransferase RsmA/KsgA/DIM1 (COG0030; EC 2.1.1.182): MICAU_RS03705 (WP_013283947.1, 289 aa)
- RsmB, 16S rRNA C967 or C1407 C5-methylase, RsmB/RsmF family (COG0144; EC 2.1.1.176): MICAU_RS11715 (WP_013285525.1, 549 aa)
- RsmC, 16S rRNA G1207 or 23S rRNA G1835 methylase RsmC/RlmG (COG2813; EC 2.1.1.172;EC 2.1.1.174): MICAU_RS27390 (WP_041799122.1, 201 aa)
- RsmD, 16S rRNA G966 N2-methylase RsmD (COG0742; EC 2.1.1.171): MICAU_RS06795 (WP_013284555.1, 187 aa)
- RsmE, 16S rRNA U1498 N3-methylase RsmE (COG1385; EC 2.1.1.193): MICAU_RS24165 (WP_013287973.1, 244 aa)
- RsmG, 16S rRNA G527 N7-methylase RsmG (COG0357; EC 2.1.1.170): MICAU_RS31400 (WP_174361833.1, 237 aa)
- RmsH, 16S rRNA C1402 N4-methylase RsmH (COG0275; EC 2.1.1.199): MICAU_RS22305 (WP_030271908.1, 369 aa)
- RsmI, 16S rRNA C1402 (ribose-2'-O) methylase RsmI (COG0313; EC 2.1.1.198): MICAU_RS03675 (WP_013283941.1, 282 aa)
- RimM, 16S rRNA maturation factor RimM (COG0806): MICAU_RS06965 (WP_013284589.1, 179 aa)
- RsuA, 16S rRNA U516 or 23S rRNA U2605 pseudouridylate synthase RsuA (COG1187; EC 5.4.99.19): MICAU_RS12110 (WP_013285598.1, 256 aa)
- YbeY, 16S rRNA maturation RNase YbeY (COG0319): MICAU_RS24140 (WP_013287968.1, 157 aa)
Not found in this genome: IMP4 (COG2136), Nop10 (COG2260), Tsr3 (COG2042), GAR1 (COG3277), RlmE (COG0293)

Pathway or system: 16S rRNA modification.
